MapMan bin: RNA processing > RNA 5'-end capping
Species: Quercus lobata
Database: MapMan bin assignment (PLAZA 5.0)
Identifier: 16.1
Parent bin: RNA processing
Child terms with annotated genes: RNA processing > RNA 5'-end capping > mRNA capping enzyme (2); RNA processing > RNA 5'-end capping > mRNA cap methyltransferase (2); RNA processing > RNA 5'-end capping > CBP80-CBP20 mRNA Cap-Binding complex (CBC) (1)

RNA processing > RNA 5'-end capping > mRNA capping enzyme (2):
LOC115976991, LOC115954106

RNA processing > RNA 5'-end capping > mRNA cap methyltransferase (2):
- QL04p040536
- LOC115957690 (mRNA capping enzyme family protein)

RNA processing > RNA 5'-end capping > CBP80-CBP20 mRNA Cap-Binding complex (CBC) (1):
ABH1
